MapMan bin: Redox homeostasis > ascorbate-based redox regulation > ascorbate metabolism > L-galactose biosynthesis pathway > L-galactose dehydrogenase (GalDH)
Species: Secale cereale
Database: MapMan bin assignment (PLAZA 5.0)
Identifier: 10.5.6.1.7
Parent bin: Redox homeostasis > ascorbate-based redox regulation > ascorbate metabolism > L-galactose biosynthesis pathway

Genes assigned to this bin (1):
- GWHGASIY024621
